# Base excision repair - Caldicellulosiruptor changbaiensis
KEGG pathway ccha03410
Organism: Caldicellulosiruptor changbaiensis (Prokaryotes > Bacteria > other Bacillota > Caldicellulosiruptor)
Genes are placed on KEGG's reference pathway by orthology. The organism may not use every step.
Class: Genetic Information Processing > Replication and repair

Base excision repair (BER) is the predominant DNA damage repair pathway for the processing of small base lesions, derived from oxidation and alkylation damages. BER is normally defined as DNA repair initiated by lesion-specific DNA glycosylases and completed by either of the two sub-pathways: short-patch BER where only one nucleotide is replaced and long-patch BER where 2-13 nucleotides are replaced. Each sub-pathway of BER relies on the formation of protein complexes that assemble at the site of the DNA lesion and facilitate repair in a coordinated fashion. This process of complex formation appears to provide an increase in specificity and efficiency to the BER pathway, thereby facilitating the maintenance of genome integrity by preventing the accumulation of highly toxic repair intermediates.

## Genes
* ELD05_08860: DNA-3-methyladenine glycosylase 2 family protein [K03660; EC 3.2.2.-, 4.2.99.18]
* nth (ELD05_06075): endonuclease III [K10773; EC 3.2.2.-, 4.2.99.18]
* ELD05_09380: uracil-DNA glycosylase [K21929; EC 3.2.2.27]
* ELD05_04930: endonuclease IV [K01151; EC 3.1.21.2]
* polA (ELD05_06215): DNA polymerase I [K02335; EC 2.7.7.7]
* recJ (ELD05_10630): single-stranded-DNA-specific exonuclease RecJ [K07462; EC 3.1.-.-]
* ligA (ELD05_07660): NAD-dependent DNA ligase LigA [K01972; EC 6.5.1.2]
